Ergothioneine biosynthesis in Mycobacterium liflandii 128FXT

Class: Amino-acid biosynthesis. Proteins placed by automatic annotation (unreviewed entries).

Member: glutamate--cysteine ligase (EC 6.3.2.2). Genes: gshA (MULP_05492, L7VAU4)
  L-cysteine + L-glutamate + ATP = gamma-L-glutamyl-L-cysteine + ADP + phosphate + H(+) [RHEA:13285]
Member: L-histidine N(alpha)-methyltransferase (EC 2.1.1.44). Genes: egtD (MULP_05489, L7VER4)
  L-histidine + 3 S-adenosyl-L-methionine = hercynine + 3 S-adenosyl-L-homocysteine + 3 H(+) [RHEA:38471]
Member: gamma-glutamyl hercynylcysteine S-oxide synthase (EC 1.14.99.50). Genes: egtB (MULP_05491, L7VEE3)
  gamma-L-glutamyl-L-cysteine + hercynine + O2 = gamma-L-glutamyl-hercynylcysteine S-oxide + H2O [RHEA:42672]
Member: gamma-glutamyl hercynylcysteine S-oxide hydrolase (EC 3.5.1.118). Genes: egtC (MULP_05490, L7VHQ0)
  gamma-L-glutamyl-hercynylcysteine S-oxide + H2O = S-(hercyn-2-yl)-L-cysteine S-oxide + L-glutamate [RHEA:42684]
Member: hercynylcysteine S-oxide lyase (EC 4.4.1.36). Genes: csdB (MULP_05488, L7VF76)
  S-(hercyn-2-yl)-L-cysteine S-oxide + AH2 + H(+) = ergothioneine + pyruvate + A + NH4(+) [RHEA:42688]
